Organism: Glossina pallidipes. Proteins placed by automatic annotation (unreviewed entries).

Member: fructose-bisphosphatase (EC 3.1.3.11). Genes: GPAI020525 (A0A1A9ZNZ2)
  beta-D-fructose 1,6-bisphosphate + H2O = beta-D-fructose 6-phosphate + phosphate [RHEA:11064]
Member: triose-phosphate isomerase (EC 5.3.1.1). Genes: GPAI000670 (A0A1A9Z129), GPAI012798 (A0A1A9ZF87), GPAI021680 (A0A1A9ZQ92)
  D-glyceraldehyde 3-phosphate = dihydroxyacetone phosphate [RHEA:18585]
Member: pyruvate carboxylase (EC 6.4.1.1). Genes: GPAI003647 (A0A1A9Z4H1)
  hydrogencarbonate + pyruvate + ATP = oxaloacetate + ADP + phosphate + H(+) [RHEA:20844]

Pathway: gluconeogenesis (carbohydrate biosynthesis) in Glossina pallidipes.
